L-methionine biosynthesis via salvage pathway in Thermoanaerobacter wiegelii Rt8.B1

Class: Amino-acid biosynthesis. Proteins placed by automatic annotation (unreviewed entries).

Sub-pathway: L-methionine from S-methyl-5-thio-alpha-D-ribose 1-phosphate
Step 1 of 6: S-methyl-5-thioribose-1-phosphate isomerase (EC 5.3.1.23). Genes: mtnA (Thewi_1528, G2MT51)
  5-(methylsulfanyl)-alpha-D-ribose 1-phosphate = 5-(methylsulfanyl)-D-ribulose 1-phosphate [RHEA:19989]
